IMP biosynthesis via de novo pathway in Blautia segnis

Class: Purine metabolism. Proteins placed by automatic annotation (unreviewed entries).

Sub-pathway: N(1)-(5-phospho-D-ribosyl)glycinamide from 5-phospho-alpha-D-ribose 1-diphosphate
Step 1 of 2: amidophosphoribosyltransferase (EC 2.4.2.14). Genes: purF (H8S54_11005, A0A8I0ABI7), H8S54_11845 (A0A8I0DSJ0)
  5-phospho-beta-D-ribosylamine + L-glutamate + diphosphate = 5-phospho-alpha-D-ribose 1-diphosphate + L-glutamine + H2O [RHEA:14905]
Step 2 of 2: phosphoribosylamine--glycine ligase (EC 6.3.4.13). Genes: purD (H8S54_11480, A0A8I0ADD9)
  5-phospho-beta-D-ribosylamine + glycine + ATP = N(1)-(5-phospho-beta-D-ribosyl)glycinamide + ADP + phosphate + H(+) [RHEA:17453]

Sub-pathway: N(2)-formyl-N(1)-(5-phospho-D-ribosyl)glycinamide from N(1)-(5-phospho-D-ribosyl)glycinamide (10-formyl THF route)
Step 1 of 1: phosphoribosylglycinamide formyltransferase 1 (EC 2.1.2.2). Genes: purN (H8S54_11485, A0A8I0AFI8)
  N(1)-(5-phospho-beta-D-ribosyl)glycinamide + (6R)-10-formyltetrahydrofolate = N(2)-formyl-N(1)-(5-phospho-beta-D-ribosyl)glycinamide + (6S)-5,6,7,8-tetrahydrofolate + H(+) [RHEA:15053]

Sub-pathway: 5-amino-1-(5-phospho-D-ribosyl)imidazole from N(2)-formyl-N(1)-(5-phospho-D-ribosyl)glycinamide
Step 2 of 2: phosphoribosylformylglycinamidine cyclo-ligase (EC 6.3.3.1). Genes: purM (H8S54_11490, A0A8I0AEQ0)
  2-formamido-N(1)-(5-O-phospho-beta-D-ribosyl)acetamidine + ATP = 5-amino-1-(5-phospho-beta-D-ribosyl)imidazole + ADP + phosphate + H(+) [RHEA:23032]

Sub-pathway: 5-amino-1-(5-phospho-D-ribosyl)imidazole-4-carboxylate from 5-amino-1-(5-phospho-D-ribosyl)imidazole (N5-CAIR route)
Step 2 of 2: 5-(carboxyamino)imidazole ribonucleotide mutase (EC 5.4.99.18). Genes: purE (H8S54_11495, A0A8I0AK01)
  5-carboxyamino-1-(5-phospho-D-ribosyl)imidazole + H(+) = 5-amino-1-(5-phospho-D-ribosyl)imidazole-4-carboxylate [RHEA:13193]

Sub-pathway: 5-amino-1-(5-phospho-D-ribosyl)imidazole-4-carboxamide from 5-amino-1-(5-phospho-D-ribosyl)imidazole-4-carboxylate
Step 1 of 2: phosphoribosylaminoimidazolesuccinocarboxamide synthase (EC 6.3.2.6). Genes: purC (H8S54_17460, A0A8I0ALW8)
  5-amino-1-(5-phospho-D-ribosyl)imidazole-4-carboxylate + L-aspartate + ATP = (2S)-2-[5-amino-1-(5-phospho-beta-D-ribosyl)imidazole-4-carboxamido]succinate + ADP + phosphate + 2 H(+) [RHEA:22628]
Step 2 of 2: adenylosuccinate lyase (EC 4.3.2.2). Genes: H8S54_05695 (A0A8I0DQC0)
  (2S)-2-[5-amino-1-(5-phospho-beta-D-ribosyl)imidazole-4-carboxamido]succinate = 5-amino-1-(5-phospho-beta-D-ribosyl)imidazole-4-carboxamide + fumarate [RHEA:23920]
  N(6)-(1,2-dicarboxyethyl)-AMP = fumarate + AMP [RHEA:16853]
